27 > 11 > 1 > 1
Solanum tuberosum, MapMan bin assignment (Mercator4 v7, UniTato)

Identifier: 27.11.1.1
Parent bin: Multi-process regulation > UPR (Unfolded Protein Response) signalling > IRE1-bZIP60 pathway

Genes assigned to this bin (2):
- Soltu.DM.02G022440
- Soltu.DM.04G037840
